L-homocysteine biosynthesis in Anaerovibrio lipolyticus

Class: Amino-acid biosynthesis. Proteins placed by automatic annotation (unreviewed entries).

Sub-pathway: L-homocysteine from S-adenosyl-L-homocysteine
Step 1 of 1: adenosylhomocysteinase (EC 3.13.2.1). Genes: ahcY (NZ47_09855, A0A0B2JXZ4)
  S-adenosyl-L-homocysteine + H2O = L-homocysteine + adenosine [RHEA:21708]
